Propanoate metabolism in Cutibacterium acnes ERR2221340
Subsystem of AGORA2 Cutibacterium acnes ERR2221340, a genome-scale metabolic model of Cutibacterium acnes ERR2221340, version 2.01. It holds 7 reactions and 7 genes.

reaction | equation | compartment | EC | gene rule | PMID
Acetoacetyl Coenzyme A:Acetate Coa-Transferase | Acetoacetate + ATP + CoA => Acetoacetyl-CoA + AMP + Diphosphate | cytosol | 6.2.1.16 | (ERR2221340.contigs.RAST.CDS.775 or ERR2221340.contigs.RAST.CDS.724 or ERR2221340.contigs.RAST.CDS.88) and unknown gene | -
Methylmalonyl-CoA mutase | Succinyl-CoA <=> (R)-methylmalonyl-CoA(5-) | cytosol | 5.4.99.2 | ERR2221340.contigs.RAST.CDS.574 | -
methylmalonyl-CoA epimerase | (R)-methylmalonyl-CoA(5-) <=> (S)-methylmalonyl-CoA(5-) | cytosol | 5.1.99.1 | - | -
S 2 Methyl 3 oxopropanoyl CoA pyruvate carboxyltransferase | (S)-methylmalonyl-CoA(5-) + Pyruvate <=> Oxaloacetate + Propanoyl-CoA | cytosol | - | - | -
Phosphate acetyltransferase | phosphate + Propanoyl-CoA => CoA + Propanoyl phosphate | cytosol | 2.3.1.8 | - | -
Propionate kinase | ADP + Propanoyl phosphate <=> ATP + Propionate | cytosol | 2.7.2.1 | - | -
Acetate Coenzyme A Ligase (ADP-Forming) | ATP + CoA + Propionate => ADP + phosphate + Propanoyl-CoA | cytosol | 6.2.1.13 | (ERR2221340.contigs.RAST.CDS.2221 or ERR2221340.contigs.RAST.CDS.2222 or ERR2221340.contigs.RAST.CDS.2223) and unknown gene | -

Genes: ERR2221340.contigs.RAST.CDS.775, ERR2221340.contigs.RAST.CDS.724, ERR2221340.contigs.RAST.CDS.88, ERR2221340.contigs.RAST.CDS.2221, ERR2221340.contigs.RAST.CDS.2222, ERR2221340.contigs.RAST.CDS.2223, ERR2221340.contigs.RAST.CDS.574